Synthesis and degradation of ketone bodies in Saccharomyces cerevisiae S288C
Subsystem of ecModel (Yeast-Species-GEMs, ec_Saccharomyces_cerevisiae_GEM), a genome-scale metabolic model of Saccharomyces cerevisiae S288C. It holds 6 reactions and 2 genes.

- 2 acetyl-CoA + 3.0864e-07 prot_P41338 => acetoacetyl-CoA + CoA in the cytoplasm. acetyl-CoA C-acetyltransferase (No1), encoded by ERG10.
- acetoacetyl-CoA + acetyl-CoA + H2O + 0.0041646 prot_P54839 => 3-hydroxy-3-methylglutaryl-CoA + CoA + H+ in the cytoplasm. hydroxymethylglutaryl CoA synthase (No1), encoded by ERG13.
- acetoacetyl-CoA + CoA + 2.7778e-07 prot_P41338 => 2 acetyl-CoA in the cytoplasm. acetyl-CoA C-acetyltransferase (reversible) (No1), encoded by ERG10.
- 2 acetyl-CoA [mitochondrion] + 3.0864e-07 prot_P41338 [cytoplasm] => acetoacetyl-CoA [mitochondrion] + CoA [mitochondrion]. acetyl-CoA C-acetyltransferase (No1), encoded by ERG10.
- acetoacetyl-CoA [mitochondrion] + acetyl-CoA [mitochondrion] + H2O [mitochondrion] + 0.0041646 prot_P54839 [cytoplasm] => 3-hydroxy-3-methylglutaryl-CoA [mitochondrion] + CoA [mitochondrion] + H+ [mitochondrion]. hydroxymethylglutaryl CoA synthase (No1), encoded by ERG13.
- acetoacetyl-CoA [mitochondrion] + CoA [mitochondrion] + 2.7778e-07 prot_P41338 [cytoplasm] => 2 acetyl-CoA [mitochondrion]. acetyl-CoA C-acetyltransferase (reversible) (No1), encoded by ERG10.

Genes: ERG10, ERG13